# mRNA surveillance pathway - Eumetopias jubatus (Steller sea lion)
KEGG pathway eju03015
Organism: Eumetopias jubatus (Steller sea lion) (Eukaryotes > Animals > Mammals > Carnivora)
Projected from a reference pathway through KEGG orthologs, so not all of it need apply to this organism.
Class: Genetic Information Processing > Translation

The mRNA surveillance pathway is a quality control mechanism that detects and degrades abnormal mRNAs. These pathways include nonsense-mediated mRNA decay (NMD), nonstop mRNA decay (NSD), and no-go decay (NGD). NMD is a mechanism that eliminates mRNAs containing premature translation-termination codons (PTCs). In vertebrates, PTCs trigger efficient NMD when located upstream of an exon junction complex (EJC). Upf3, together with Upf1 and Upf2, may signal the presence of the PTC to the 5'end of the transcript, resulting in decapping and rapid exonucleolytic digestion of the mRNA. In the NSD pathway, which targets mRNAs lacking termination codons, the ribosome is believed to translate through the 3' untranslated region and stall at the end of the poly(A) tail. NSD involves an eRF3-like protein, Ski7p, which is hypothesized to bind the empty A site of the ribosome and recruit the exosome to degrade the mRNA from the 3' end. NGD targets mRNAs with stalls in translation elongation for endonucleolytic cleavage in a process involving the Dom34 and Hbs1 proteins.

[Interactions and regulation (reference wiring, genes placed by orthology)]
* Key: -> activation, -| inhibition, => induced expression, =| repressed expression, --- binding, -+- dissociation, ..> indirect effect, -/- lost interaction, ... state change.
* NCBP1 --- NCBP2L/NCBP2; UPF1
* NUDT21 --- CPSF6/CPSF7
* CLP1 --- PCF11
* the complex of FIP1L1 + CPSF3 + CPSF2 + CPSF1 + CPSF4/CPSF4L --- the complex of WDR33 + WDR82 + PPP1CB/PPP1CC/PPP1CA + SSU72
* NXF3 group (NXF3, NXF1, 114202257 [NXF], 114203787 [NXF]) --- NXT2/NXT1
* SYMPK --- the complex of CSTF1 + CSTF2/CSTF2T + CSTF3
* MSI2/MSI1/DAZAP1 --- PABPC5 group (PABPC5, PABPC4L, PABPC1, PABPC1L, PABPC4, 114207417 [PABPC])
* ETF1 --- the complex of UPF1 + UPF2 + UPF3A/UPF3B
* the complex of UPF1 + UPF2 + UPF3A/UPF3B --- GSPT2/GSPT1/114203131 [ERF3]
* GSPT2/GSPT1/114203131 [ERF3] --- PABPC5 group
* SMG1 --- PPP2CB group (PPP2CB, PPP2CA, PPP2R1A, PPP2R1B, PPP2R2C, PPP2R2A, PPP2R2B, PPP2R2D, PPP2R3A, PPP2R3C, PPP2R3B, PPP2R5D, PPP2R5C, PPP2R5E, PPP2R5B, PPP2R5A); SMG7
* SMG1 -> UPF1 (phosphorylation, binding/association)
* SMG7 --- SMG5; UPF1
* SMG5 --- UPF1
* PPP2CB group --- SMG5; SMG6
* SMG6 --- UPF1
* HBS1L --- PELO

[Genes]
* RNMT (114198075): mRNA cap guanine-N7 methyltransferase [K00565; EC 2.1.1.56]
* ETF1 (114209503): eukaryotic peptide chain release factor subunit 1 [K03265]
* GSPT2 (114202491): eukaryotic peptide chain release factor GTP-binding subunit ERF3B [K03267]
* 114203131: eukaryotic peptide chain release factor GTP-binding subunit ERF3B [K03267]
* GSPT1 (114219872): eukaryotic peptide chain release factor GTP-binding subunit ERF3A [K03267]
* PPP2R1A (114202397): serine/threonine-protein phosphatase 2A 65 kDa regulatory subunit A alpha isoform isoform X1 [K03456]
* PPP2R1B (114211331): serine/threonine-protein phosphatase 2A 65 kDa regulatory subunit A beta isoform isoform X1 [K03456]
* PPP2R2C (114198407): protein phosphatase 2, regulatory subunit B, gamma [K04354]
* PPP2R2A (114217424): serine/threonine-protein phosphatase 2A 55 kDa regulatory subunit B alpha isoform isoform X1 [K04354]
* PPP2R2B (114221027): serine/threonine-protein phosphatase 2A 55 kDa regulatory subunit B beta isoform isoform X1 [K04354]
* PPP2R2D (114221842): serine/threonine-protein phosphatase 2A 55 kDa regulatory subunit B delta isoform isoform X1 [K04354]
* PPP2CB (114196799): serine/threonine-protein phosphatase 2A catalytic subunit beta isoform [K04382; EC 3.1.3.16]
* PPP2CA (114209514): serine/threonine-protein phosphatase 2A catalytic subunit alpha isoform [K04382; EC 3.1.3.16]
* SYMPK (114197079): symplekin isoform X1 [K06100]
* PPP1CB (114205825): serine/threonine-protein phosphatase PP1-beta catalytic subunit [K06269; EC 3.1.3.16]
* PPP1CC (114219135): serine/threonine-protein phosphatase PP1-gamma catalytic subunit isoform X1 [K06269; EC 3.1.3.16]
* PPP1CA (114220523): serine/threonine-protein phosphatase PP1-alpha catalytic subunit [K06269; EC 3.1.3.16]
* PELO (114204779): protein pelota homolog [K06965]
* SMG1 (114199690): serine/threonine-protein kinase SMG1 isoform X1 [K08873; EC 2.7.11.1]
* SMG6 (114213796): telomerase-binding protein EST1A isoform X1 [K11124; EC 3.1.-.-]
* SMG5 (114198577): protein SMG5 isoform X1 [K11125]
* PPP2R3A (114205545): serine/threonine-protein phosphatase 2A regulatory subunit B'' subunit alpha isoform X1 [K11583]
* PPP2R3C (114217798): serine/threonine-protein phosphatase 2A regulatory subunit B'' subunit gamma isoform X1 [K11583]
* PPP2R3B (114218039): serine/threonine-protein phosphatase 2A regulatory subunit B'' subunit beta isoform X1 [K11583]
* PPP2R5D (114204406): serine/threonine-protein phosphatase 2A 56 kDa regulatory subunit delta isoform [K11584]
* PPP2R5C (114206044): serine/threonine-protein phosphatase 2A 56 kDa regulatory subunit gamma isoform isoform X1 [K11584]
* PPP2R5E (114217682): serine/threonine-protein phosphatase 2A 56 kDa regulatory subunit epsilon isoform [K11584]
* PPP2R5B (114220366): serine/threonine-protein phosphatase 2A 56 kDa regulatory subunit beta isoform [K11584]
* PPP2R5A (114225923): serine/threonine-protein phosphatase 2A 56 kDa regulatory subunit alpha isoform [K11584]
* DDX39B (114222240): spliceosome RNA helicase DDX39B [K12812; EC 5.6.2.7]
* ACIN1 (114217969): apoptotic chromatin condensation inducer in the nucleus isoform X1 [K12875]
* RBM8A (114197305): RNA-binding protein 8A isoform X1 [K12876]
* MAGOH (114212177): protein mago nashi homolog [K12877]
* MAGOHB (114221678): protein mago nashi homolog 2 isoform X1 [K12877]
* ALYREF (114216263): THO complex subunit 4 [K12881]
* NCBP1 (114213481): nuclear cap-binding protein subunit 1 [K12882]
* NCBP2L (114198365): nuclear cap-binding protein subunit 2-like [K12883]
* NCBP2 (114207159): nuclear cap-binding protein subunit 2 isoform X1 [K12883]
* EIF4A3 (114216218): eukaryotic initiation factor 4A-III [K13025; EC 5.6.2.7]
* FUS (114214370): RNA-binding protein FUS isoform X1 [K13098]
* PNN (114206825): pinin [K13114]
* 114207417: polyadenylate-binding protein 1-like 2 [K13126]
* PABPC5 (114207509): polyadenylate-binding protein 5 [K13126]
* PABPC4L (114208297): polyadenylate-binding protein 4-like [K13126]
* PABPC1 (114214172): polyadenylate-binding protein 1 [K13126]
* PABPC1L (114223209): polyadenylate-binding protein 1-like [K13126]
* PABPC4 (114224244): polyadenylate-binding protein 4 isoform X1 [K13126]
* SRRM1 (114217007): serine/arginine repetitive matrix protein 1 isoform X1 [K13171]
* RNGTT (114213060): mRNA-capping enzyme isoform X1 [K13917; EC 2.7.7.50, 3.6.1.74]
* 114202257: nuclear RNA export factor 2-like [K14284]
* NXF3 (114202384): LOW QUALITY PROTEIN: nuclear RNA export factor 3 [K14284]
* 114203787: nuclear RNA export factor 2-like [K14284]
* NXF1 (114220428): nuclear RNA export factor 1 isoform X1 [K14284]
* NXT2 (114198343): NTF2-related export protein 2 [K14285]
* NXT1 (114224484): NTF2-related export protein 1 [K14285]
* PYM1 (114214882): partner of Y14 and mago [K14294]
* CASC3 (114198426): protein CASC3 [K14323]
* SAP18 (114212434): histone deacetylase complex subunit SAP18 isoform X1 [K14324]
* RNPS1 (114215529): RNA-binding protein with serine-rich domain 1 isoform X1 [K14325]
* UPF1 (114196369): regulator of nonsense transcripts 1 isoform X1 [K14326; EC 5.6.2.5, 5.6.2.3]
* UPF2 (114217732): regulator of nonsense transcripts 2 isoform X1 [K14327]
* UPF3A (114196604): regulator of nonsense transcripts 3A isoform X1 [K14328]
* UPF3B (114196990): regulator of nonsense transcripts 3B isoform X1 [K14328]
* PAPOLB (114197456): poly(A) polymerase beta [K14376; EC 2.7.7.19]
* PAPOLG (114198321): poly(A) polymerase gamma isoform X1 [K14376; EC 2.7.7.19]
* PAPOLA (114205538): poly(A) polymerase alpha isoform X1 [K14376; EC 2.7.7.19]
* PABPN1L (114199295): LOW QUALITY PROTEIN: embryonic polyadenylate-binding protein 2 [K14396]
* 114217885: polyadenylate-binding protein 2 isoform X1 [K14396]
* NUDT21 (114201070): cleavage and polyadenylation specificity factor subunit 5 [K14397]
* CPSF6 (114214917): cleavage and polyadenylation specificity factor subunit 6 isoform X1 [K14398]
* CPSF7 (114220230): cleavage and polyadenylation specificity factor subunit 7 isoform X1 [K14398]
* CLP1 (114215417): polyribonucleotide 5'-hydroxyl-kinase Clp1 [K14399; EC 2.7.1.78]
* PCF11 (114226594): pre-mRNA cleavage complex 2 protein Pcf11 isoform X1 [K14400]
* CPSF1 (114201068): cleavage and polyadenylation specificity factor subunit 1 [K14401]
* CPSF2 (114205150): cleavage and polyadenylation specificity factor subunit 2 [K14402]
* CPSF3 (114205801): cleavage and polyadenylation specificity factor subunit 3 isoform X1 [K14403; EC 3.1.27.-]
* CPSF4 (114197437): cleavage and polyadenylation specificity factor subunit 4 isoform X1 [K14404]
* CPSF4L (114216093): putative cleavage and polyadenylation specificity factor subunit 4-like protein [K14404]
* FIP1L1 (114206760): pre-mRNA 3'-end-processing factor FIP1 isoform X1 [K14405]
* CSTF1 (114197928): cleavage stimulation factor subunit 1 [K14406]
* CSTF2 (114207518): cleavage stimulation factor subunit 2 [K14407]
* CSTF2T (114210309): cleavage stimulation factor subunit 2 tau variant [K14407]
* CSTF3 (114196889): cleavage stimulation factor subunit 3 [K14408]
* SMG7 (114222824): protein SMG7 isoform X1 [K14409]
* MSI2 (114200724): RNA-binding protein Musashi homolog 2 isoform X1 [K14411]
* MSI1 (114219206): RNA-binding protein Musashi homolog 1 [K14411]
* DAZAP1 (114226189): DAZ-associated protein 1 isoform X1 [K14411]
* HBS1L (114225616): HBS1-like protein isoform X1 [K14416]
* WDR82 (114224973): WD repeat-containing protein 82 [K14962]
* WDR33 (114207229): pre-mRNA 3' end processing protein WDR33 isoform X1 [K15542]
* SSU72 (114213188): RNA polymerase II subunit A C-terminal domain phosphatase SSU72 [K15544; EC 3.1.3.16]
* 114199164: ATP-dependent RNA helicase DDX19A-like [K18655; EC 5.6.2.7]
* 114201916: ATP-dependent RNA helicase DDX19B isoform X1 [K18655; EC 5.6.2.7]
* GLE1 (114212800): nucleoporin GLE1 isoform X1 [K18723]
* TARDBP (114213202): TAR DNA-binding protein 43 [K23600]
